Folate transport and metabolism - Sinimarinibacterium sp. NLF-5-8
KEGG pathway sini04981
Organism: Sinimarinibacterium sp. NLF-5-8 (Prokaryotes > Bacteria > other Gammaproteobacteria > Sinimarinibacterium)
Derived from the reference map by orthology, which does not show that the pathway is active here.
Class: Organismal Systems > Digestive system

[Genes]
  GT972_07900: 5-formyltetrahydrofolate cyclo-ligase [K01934; EC 6.3.3.2]
  GT972_07465: dihydrofolate reductase [K00287; EC 1.5.1.3]
  GT972_06860: serine hydroxymethyltransferase [K00600; EC 2.1.2.1]
  GT972_07480: thymidylate synthase [K00560; EC 2.1.1.45]
  metH (GT972_12200): methionine synthase [K00548; EC 2.1.1.13]
